Starch and sucrose metabolism in Enterococcus faecalis ERR2221314
Subsystem of AGORA2 Enterococcus faecalis ERR2221314, a genome-scale metabolic model of Enterococcus faecalis ERR2221314, version 2.01. It holds 11 reactions and 11 genes.

1. 1,4-beta-D-Glucan glucohydrolase (BGLA), EC 3.2.1.21
   cellobiose + H2O -> 2 D-glucose  (cytosol)
   Genes: ERR2221314.contigs.RAST.CDS.1380 or ERR2221314.contigs.RAST.CDS.2315 or ERR2221314.contigs.RAST.CDS.2686 or ERR2221314.contigs.RAST.CDS.1375

2. beta-glucosidase (methyl-alpha-D-glucoside) (MADGBG), EC 3.2.1.21
   H2O + alpha-Methyl-D-glucoside <-> D-glucose + methanol  (cytosol)
   Genes: ERR2221314.contigs.RAST.CDS.1375 or ERR2221314.contigs.RAST.CDS.2686 or ERR2221314.contigs.RAST.CDS.1380 or ERR2221314.contigs.RAST.CDS.2315

3. beta-glucosidase (MBDGBG), EC 3.2.1.21
   H2O + beta-Methylglucoside <-> D-glucose + methanol  (cytosol)
   Genes: ERR2221314.contigs.RAST.CDS.2686 or ERR2221314.contigs.RAST.CDS.1375 or ERR2221314.contigs.RAST.CDS.2315 or ERR2221314.contigs.RAST.CDS.1380

4. Maltose phosphorylase (MLTP4), EC 2.4.1.8
   Maltose + phosphate <-> beta D-Glucose 1-phosphate + D-glucose  (cytosol)
   Genes: unknown gene and ERR2221314.contigs.RAST.CDS.681

5. alpha,alpha-Trehalose:orthophosphate beta-D-glucosyltransferase (TREGLUDR2), EC 2.4.1.64
   phosphate + Trehalose <-> beta D-Glucose 1-phosphate + D-glucose  (cytosol)
   Genes: unknown gene and ERR2221314.contigs.RAST.CDS.681

6. beta-fructofuranosidase (FFSD), EC 3.2.1.26
   H2O + Sucrose 6-phosphate -> D-Fructose + D-Glucose 6-phosphate  (cytosol)

7. trehalose 6-phosphate:phosphate b-D-glucosyltransferase (TRE6PPGT), EC 2.4.1.216
   phosphate + alpha,alpha-Trehalose 6-phosphate <-> D-Glucose 1-phosphate + D-Glucose 6-phosphate  (cytosol)
   Genes: ERR2221314.contigs.RAST.CDS.994

8. Alpha-Glucosidase (MALT), EC 3.2.1.20
   H2O + Maltose -> 2 D-glucose  (cytosol)
   Genes: ERR2221314.contigs.RAST.CDS.1491

9. maltose-6-phosphate hydrolase (MALT6PH), EC 3.2.1.122
   H2O + Maltose 6-phosphate -> D-Glucose 6-phosphate + D-glucose  (cytosol)

10. maltose O-acetyltransferase (MALTATr), EC 2.3.1.79
   Acetyl-CoA + Maltose <-> Acetyl-maltose + CoA  (cytosol)
   Genes: ERR2221314.contigs.RAST.CDS.2435 or ERR2221314.contigs.RAST.CDS.293 or ERR2221314.contigs.RAST.CDS.26

11. trehalose-6-phosphate hydrolase (TRE6PH), EC 3.2.1.93
   H2O + alpha,alpha-Trehalose 6-phosphate -> D-Glucose 6-phosphate + D-glucose  (cytosol)
   Genes: ERR2221314.contigs.RAST.CDS.2049

Genes: ERR2221314.contigs.RAST.CDS.1380, ERR2221314.contigs.RAST.CDS.2315, ERR2221314.contigs.RAST.CDS.2686, ERR2221314.contigs.RAST.CDS.1375, ERR2221314.contigs.RAST.CDS.1491, ERR2221314.contigs.RAST.CDS.2435, ERR2221314.contigs.RAST.CDS.293, ERR2221314.contigs.RAST.CDS.26, ERR2221314.contigs.RAST.CDS.681, ERR2221314.contigs.RAST.CDS.2049, ERR2221314.contigs.RAST.CDS.994